Organism: Homo sapiens

Predicted complexes listed under this subunit:
- [this subunit], CT45A9 [hu.MAP3]

Subunit: CT45A7